Organism: Solanum lycopersicum
Source: MapMan bin assignment (MapMan store resource 539)

Genes assigned to this bin (1):
- LOC101248688 (NPL4-like protein 2)

MapMan bin: Protein homeostasis > ubiquitin-proteasome system > membrane-associated protein degradation > CDC48-NPL4-UFD1 chaperone complex > component NPL4
Identifier: 19.2.4.1.3
Parent bin: Protein homeostasis > ubiquitin-proteasome system > membrane-associated protein degradation > CDC48-NPL4-UFD1 chaperone complex
